Type X secretion system in Tateyamaria omphalii DOK1-4

Genome GCF_001969365.1 (Alphaproteobacteria); 1 of 6 orthologous groups present.

- ZliS, Type X secretion system component, combines lysozyme-like N-acetylmuramidase GH108 and peptidoglycan hydrolase domains (COG3926): BWR18_RS08400 (WP_076627555.1, 203 aa), BWR18_RS19975 (WP_172839433.1, 536 aa)
Not found in this genome: ChiW (COG6077), ChiX (COG6078), ChiY (COG6079), ChiZ (COG6080), LydA (COG6081)
